A KEGG organism pathway
Organism: Chryseobacterium joostei (Prokaryotes > Bacteria > Bacteroidota > Chryseobacterium)
Projected from a reference pathway through KEGG orthologs, so not all of it need apply to this organism.

## Reactions
  Succinate + Quinone => Fumarate + Hydroquinone. Quinone + Succinate <=> Hydroquinone + Fumarate (R02164, EC 1.3.5.1). Catalysed by succinate dehydrogenase flavoprotein subunit: EG359_08855, EG359_12210; succinate dehydrogenase iron-sulfur subunit: EG359_08860, EG359_12205; succinate dehydrogenase cytochrome b subunit: EG359_08850, EG359_12215.
  Ubiquinone + NADH + H+ => Ubiquinol + NAD+. Ubiquinone + NADH + H+ + 4 H+ <=> Ubiquinol + NAD+ + 4 H+ (R11945, EC 7.1.1.2). Catalysed by NADH-quinone oxidoreductase subunit A: EG359_18550; NADH-quinone oxidoreductase subunit B: EG359_18545; NADH-quinone oxidoreductase subunit D: nuoD (EG359_18535); NADH-quinone oxidoreductase subunit E: EG359_18530; NADH-quinone oxidoreductase subunit F: nuoF (EG359_18525); NADH-quinone oxidoreductase subunit G: EG359_18515; NADH-quinone oxidoreductase subunit H: nuoH (EG359_18510); NADH-quinone oxidoreductase subunit I: EG359_18505; NADH-quinone oxidoreductase subunit J: EG359_18500; NADH-quinone oxidoreductase subunit K: nuoK (EG359_18495); NADH-quinone oxidoreductase subunit L: EG359_18490; NADH-quinone oxidoreductase subunit M: EG359_18485.

## Other genes on the map
  EG359_10955: NAD(P)/FAD-dependent oxidoreductase [K03885; EC 1.6.5.9]
  ccoN (EG359_11415): cytochrome-c oxidase, cbb3-type subunit I [K15862; EC 7.1.1.9]
  ccoN (EG359_13440): cytochrome-c oxidase, cbb3-type subunit I [K15862; EC 7.1.1.9]
  EG359_13445: CcoQ/FixQ family Cbb3-type cytochrome c oxidase assembly chaperone [K00407]
  EG359_11420: cytochrome C [K00406]
  EG359_13450: cytochrome C [K00406]
  EG359_22140: cytochrome ubiquinol oxidase subunit I [K00425; EC 7.1.1.7]
  EG359_22135: cytochrome d ubiquinol oxidase subunit II [K00426; EC 7.1.1.7]
  EG359_22115: cytochrome C [K08738]
  EG359_04050: F0F1 ATP synthase subunit alpha [K02111; EC 7.1.2.2, 7.2.2.1]
  EG359_03735: F0F1 ATP synthase subunit beta [K02112; EC 7.1.2.2, 7.2.2.1]
  atpG (EG359_04045): ATP synthase F1 subunit gamma [K02115]
  atpH (EG359_04055): ATP synthase F1 subunit delta [K02113]
  EG359_03730: F0F1 ATP synthase subunit epsilon [K02114]
  atpB (EG359_04070): ATP synthase F0 subunit A [K02108]
  EG359_04060: F0F1 ATP synthase subunit B [K02109]
  EG359_04065: hypothetical protein [K02110]
  EG359_01725: inorganic pyrophosphatase [K01507; EC 3.6.1.1]
  EG359_06605: inorganic diphosphatase [K01507; EC 3.6.1.1]
  ppk1 (EG359_08960): polyphosphate kinase 1 [K00937; EC 2.7.4.1]

This pathway is Oxidative phosphorylation - Chryseobacterium joostei.
KEGG pathway cjt00190
Class: Metabolism > Energy metabolism

## Modules complete in this genome
  Cytochrome c oxidase, cbb3-type (M00156)
  F-type ATPase, prokaryotes and chloroplasts (M00157)
